A KEGG organism pathway
Organism: Actinomarinicola tropica (Prokaryotes > Bacteria > Actinomycetota > Actinomarinicola)
The steps and any description are KEGG's general ones. This genome's genes are matched to them by orthology.

## Genes
* trpE (GH723_10575): anthranilate synthase component I [K01657; EC 4.1.3.27]
* GH723_16895: anthranilate/aminodeoxychorismate synthase component II [K01658; EC 4.1.3.27]
* GH723_11600: 3-deoxy-7-phosphoheptulonate synthase class II [K01626; EC 2.5.1.54]
* GH723_14145: PhzF family phenazine biosynthesis isomerase [K06998; EC 5.3.3.17]
* GH723_02445: ABC transporter substrate-binding protein [K01999]
* GH723_15785: ABC transporter substrate-binding protein [K01999]
* GH723_02230: hypothetical protein [K01997]
* GH723_15805: branched-chain amino acid ABC transporter permease [K01997]
* GH723_15800: branched-chain amino acid ABC transporter permease [K01998]
* GH723_15795: ATP-binding cassette domain-containing protein [K01995]
* GH723_02460: ATP-binding cassette domain-containing protein [K01996]
* GH723_15790: ATP-binding cassette domain-containing protein [K01996]
* GH723_00930: AMP-binding protein [K01897; EC 6.2.1.3]
* GH723_02225: AMP-binding protein [K01897; EC 6.2.1.3]
* GH723_05305: AMP-binding protein [K01897; EC 6.2.1.3]
* GH723_14520: AMP-binding protein [K01897; EC 6.2.1.3]
* GH723_12675: cyclic nucleotide-binding domain-containing protein [K10914]
* GH723_15955: cyclic nucleotide-binding domain-containing protein [K10914]
* ribD (GH723_08830): bifunctional diaminohydroxyphosphoribosylaminopyrimidine deaminase/5-amino-6-(5-phosphoribosylamino)uracil reductase RibD [K11752; EC 3.5.4.26, 1.1.1.193]
* GH723_00225: hypothetical protein [K02035]
* GH723_01620: hypothetical protein [K02035]
* GH723_06120: hypothetical protein [K02035]
* GH723_06150: hypothetical protein [K02035]
* GH723_07660: ABC transporter substrate-binding protein [K02035]
* GH723_08885: hypothetical protein [K02035]
* GH723_14240: hypothetical protein [K02035]
* GH723_01615: ABC transporter permease subunit [K02033]
* GH723_07665: ABC transporter permease subunit [K02033]
* GH723_01610: ABC transporter permease subunit [K02034]
* GH723_07670: ABC transporter permease subunit [K02034]
* GH723_07655: ATP-binding cassette domain-containing protein [K02031]
* GH723_09685: ATP-binding cassette domain-containing protein [K02031]
* GH723_07675: ATP-binding cassette domain-containing protein [K02032]
* GH723_09690: ATP-binding cassette domain-containing protein [K02032]
* GH723_10260: dipeptide ABC transporter ATP-binding protein [K02032]
* yidC (GH723_18325): membrane protein insertase YidC [K03217]
* secE (GH723_01235): preprotein translocase subunit SecE [K03073]
* secG (GH723_10255): preprotein translocase subunit SecG [K03075]
* secY (GH723_01460): preprotein translocase subunit SecY [K03076]
* yajC (GH723_08610): preprotein translocase subunit YajC [K03210]
* secA (GH723_12165): preprotein translocase subunit SecA [K03070; EC 7.4.2.8]
* ftsY (GH723_06835): signal recognition particle-docking protein FtsY [K03110]
* GH723_06845: signal recognition particle protein [K03106; EC 3.6.5.4]

The pathway described above: Quorum sensing - Actinomarinicola tropica
KEGG pathway atq02024
Class: Cellular Processes > Cellular community - prokaryotes
